Organism: Durio zibethinus
Source: MapMan bin assignment (PLAZA 5.0)

Genes assigned to this bin (6):
Duzib068G0421, Duzib205G0477, Duzib084G1082, Duzib068G0801, Duzib205G0236, Duzib084G0893

MapMan bin: Protein biosynthesis > ribosome biogenesis > large ribosomal subunit (LSU) > LSU proteome > component RPL15
Identifier: 17.1.2.1.16
Parent bin: Protein biosynthesis > ribosome biogenesis > large ribosomal subunit (LSU) > LSU proteome
